Pathway: Flagellar assembly - Serratia ficaria
KEGG pathway sfj02040
Organism: Serratia ficaria (Prokaryotes > Bacteria > Enterobacteria > Serratia)
Genes are placed on KEGG's reference pathway by orthology. The organism may not use every step.
Class: Cellular Processes > Cell motility

Genes:
* fliE (SAMEA4384070_2962): Flagellar hook-basal body complex protein FliE [K02408]
* fliF (SAMEA4384070_2963): Flagellar M-ring protein [K02409]
* fliG (SAMEA4384070_2964): Flagellar motor switch protein FliG [K02410]
* SAMEA4384070_2965: flagellar assembly protein H [K02411]
* fliI (SAMEA4384070_2966): Flagellum-specific ATP synthase [K02412; EC 7.4.2.8]
* fliJ (SAMEA4384070_2967): Flagellar fliJ protein [K02413]
* fliK (SAMEA4384070_2968): Flagellar hook-length control protein [K02414]
* SAMEA4384070_2969: flagellar basal body-associated protein FliL [K02415]
* fliM (SAMEA4384070_2970): Flagellar motor switch protein FliM [K02416]
* fliN (SAMEA4384070_2971): Flagellar motor switch protein FliN [K02417]
* fliO (SAMEA4384070_2972): Flagellar protein fliO [K02418]
* fliP (SAMEA4384070_2973): Flagellar biosynthetic protein fliP precursor [K02419]
* fliQ (SAMEA4384070_2974): Flagellar biosynthetic protein FliQ [K02420]
* fliR (SAMEA4384070_2975): Flagellar biosynthetic protein fliR [K02421]
* flhE (SAMEA4384070_2993): Flagellar protein flhE precursor [K03516]
* flhA (SAMEA4384070_2994): Flagellar biosynthesis protein flhA [K02400]
* flhB (SAMEA4384070_2995): Flagellar biosynthetic protein flhB [K02401]
* SAMEA4384070_2988: flagellar basal body P-ring biosynthesis protein FlgA [K02386]
* flgB (SAMEA4384070_2987): Putative proximal rod protein [K02387]
* flgC (SAMEA4384070_2986): Putative proximal rod protein [K02388]
* flgD (SAMEA4384070_2985): Basal-body rod modification protein flgD [K02389]
* flgE (SAMEA4384070_2984): Flagellar hook protein flgE [K02390]
* flgF (SAMEA4384070_2983): Putative proximal rod protein [K02391]
* flgG (SAMEA4384070_2982): Distal rod protein [K02392]
* flgH (SAMEA4384070_2981): Basal body L-ring protein [K02393]
* flgI (SAMEA4384070_2980): Basal body P-ring protein [K02394]
* flgJ (SAMEA4384070_2979): Peptidoglycan hydrolase flgJ [K02395]
* flgK (SAMEA4384070_2978): Flagellar hook-associated protein 1 [K02396]
* flgL (SAMEA4384070_2977): Hook-filament junction protein [K02397]
* flaA (SAMEA4384070_2954): Flagellin [K02406]
* fliD (SAMEA4384070_2955): Flagellar cap protein [K02407]
* fliS (SAMEA4384070_2956): Flagellar protein fliS [K02422]
* fliT (SAMEA4384070_2957): Flagellar protein FliT [K02423]
* motA (SAMEA4384070_3007): Chemotaxis protein MotA [K02556]
* motB_1 (SAMEA4384070_3006): Chemotaxis protein MotB [K02557]
* flgM (SAMEA4384070_2989): Anti-sigma-28 factor [K02398]
* SAMEA4384070_2990: flagella synthesis chaperone protein FlgN [K02399]
* fliY_5 (SAMEA4384070_2950): Sulfate starvation-induced protein 7 [K02424]
* SAMEA4384070_2952: flagella biosynthesis protein FliZ [K02425]
* rpoD (SAMEA4384070_4263): Sigma-70 [K03086]
* flhD (SAMEA4384070_3009): Flagellar transcriptional regulator FlhD [K02403]
* flhC (SAMEA4384070_3008): Flagellar transcriptional regulator FlhC [K02402]
* SAMEA4384070_4335: RNA polymerase factor sigma-54 [K03092]
* fliA (SAMEA4384070_2953): Sigma-F factor [K02405]
